# Protein biosynthesis > translation initiation > Pre-Initiation Complex (PIC) module > eIF2 Met-tRNA binding factor activity > eIF2-alpha kinase co-activator (ILITHYIA/GCN1)

Organism: Triticum dicoccoides
Source: MapMan bin assignment (PLAZA 5.0)

Genes assigned to this bin (2):
- TRIDC4AG041010
- TRIDC4BG008210

Identifier: 17.4.1.2.6
Parent bin: Protein biosynthesis > translation initiation > Pre-Initiation Complex (PIC) module > eIF2 Met-tRNA binding factor activity
